FMN biosynthesis in Aspergillus ibericus CBS 121593

Class: Cofactor biosynthesis. Proteins placed by automatic annotation (unreviewed entries).

Sub-pathway: FMN from riboflavin (ATP route)
Step 1 of 1: riboflavin kinase (EC 2.7.1.26). Genes: BO80DRAFT_398539 (A0A395HB41)
  riboflavin + ATP = FMN + ADP + H(+) [RHEA:14357]
